Organism: Aureimonas phyllosphaerae. Proteins placed by automatic annotation (unreviewed entries).

Sub-pathway: D-ribose 5-phosphate from D-ribulose 5-phosphate (non-oxidative stage)
Step 1 of 1: ribose-5-phosphate isomerase (EC 5.3.1.6). Genes: rpiA (GGR05_001322, A0A7W6BNG1), rpiA (GGR05_000260, A0A7W6BQH1)
  aldehydo-D-ribose 5-phosphate = D-ribulose 5-phosphate [RHEA:14657]

Sub-pathway: D-glyceraldehyde 3-phosphate and beta-D-fructose 6-phosphate from D-ribose 5-phosphate and D-xylulose 5-phosphate (non-oxidative stage)
Step 2 of 3: transaldolase (EC 2.2.1.2). Genes: tal (GGR05_000180, A0A7W6BLA4)
  D-sedoheptulose 7-phosphate + D-glyceraldehyde 3-phosphate = D-erythrose 4-phosphate + beta-D-fructose 6-phosphate [RHEA:17053]

Sub-pathway: D-ribulose 5-phosphate from D-glucose 6-phosphate (oxidative stage)
Step 1 of 3: glucose-6-phosphate dehydrogenase (NADP(+)) (EC 1.1.1.49); glucose-6-phosphate dehydrogenase [NAD(P)(+)] (EC 1.1.1.363). Genes: zwf (GGR05_002609, A0A7W6BUD2), zwf (GGR05_001227, A0A7W6FTE5)
  D-glucose 6-phosphate + NADP(+) = 6-phospho-D-glucono-1,5-lactone + NADPH + H(+) [RHEA:15841]
Step 2 of 3: 6-phosphogluconolactonase (EC 3.1.1.31). Genes: pgl (GGR05_002610, A0A7W6BQY7)
  6-phospho-D-glucono-1,5-lactone + H2O = 6-phospho-D-gluconate + H(+) [RHEA:12556]
Step 3 of 3: phosphogluconate dehydrogenase (NADP(+)-dependent, decarboxylating) (EC 1.1.1.44). Genes: GGR05_003296 (A0A7W6BSB1)
  6-phospho-D-gluconate + NADP(+) = D-ribulose 5-phosphate + CO2 + NADPH [RHEA:10116]

Not placed at a step:
Other members. Genes: GGR05_003067 (A0A7W6FWC5)

Pathway: pentose phosphate pathway (carbohydrate degradation) in Aureimonas phyllosphaerae.
